Amino Acid Metabolism in Hymenobacter coccineus CCM 8649
Subsystem of EMBL GEMs Hymenobacter coccineus CCM 8649, a genome-scale metabolic model of Hymenobacter coccineus CCM 8649. It holds 4 reactions and 3 genes.
The model file names no subsystems; reactions are grouped by the subsystem or pathway that their identifiers have in BiGG, VMH, KEGG or MetaCyc, so a group may be only a fragment of its pathway.

1. L-alanine dehydrogenase (ALAD_L), EC 1.4.1.1
   L-Alanine + H2O + NAD+ => H+ + NADH + Ammonium + Pyruvate  (cytosol)
   Genes: WP_070745355.1

2. PUTA3, EC 1.2.1.88
   L-Glutamate 5-semialdehyde + H2O + NAD+ => L-Glutamate + 2 H+ + NADH  (cytosol)
   Genes: WP_070742087.1

3. Ornithine transacetylase (ORNTAC), EC 2.3.1.35
   N2-Acetyl-L-ornithine + L-Glutamate <=> N-Acetyl-L-glutamate + Ornithine  (cytosol)
   Genes: WP_070739903.1

4. Phosphoserine:homoserine phosphotransferase (STPT1)
   L-Homoserine + O-Phospho-L-serine => O-Phospho-L-homoserine + L-Serine  (cytosol)